MapMan bin: Cell wall organisation > hemicellulose > heteromannan > modification and degradation > endo-beta-1,4-mannanase
Species: Salvia bowleyana
Database: MapMan bin assignment (PLAZA 5.0)
Identifier: 21.2.3.2.2
Parent bin: Cell wall organisation > hemicellulose > heteromannan > modification and degradation

Genes assigned to this bin (11):
SalBow8G3274, SalBow7G3056, SalBow1G4819, SalBow7G4119, SalBow7G1874, SalBow5G5276, SalBow1G4434, SalBow5G5608, SalBow1G2694, SalBow1G3251, SalBow8G2994
